Metabolism of xenobiotics by cytochrome P450 in Chryseobacterium nakagawai
Subsystem of 1241982.8 (emmamglass/ProbioticsAndWomensHealth), a genome-scale metabolic model of Chryseobacterium nakagawai. It holds 20 reactions and 8 genes.
The model file names no subsystems; reactions are grouped by the subsystem or pathway that their identifiers have in BiGG, VMH, KEGG or MetaCyc, so a group may be only a fragment of its pathway.
The model names genes by KEGG entries, such as dja:HY57_09920. These are probably homologs, not this organism's own genes.

- 2,3-Epoxyaflatoxin B1 + GSH <-> Aflatoxin B1exo-8,9-epoxide-GSH in the cytosol. glutathione-S-transferase (EC 2.5.1.18), encoded by dja:HY57_09920 or hsi:BOX17_13615 or mrm:A7982_02346.
- 2,2-Dichlorooxirane + GSH <-> 2-(S-Glutathionyl)acetyl chloride + Cl- + H+ in the cytosol. 1,1-Dichloroethylene-Epoxide:Glutathione S-(Chloroepoxyethyl)Transferase [2-(S-Glutathionyl)Acetyl-Chloride-Forming] (EC 2.5.1.18), encoded by dja:HY57_09920 or hsi:BOX17_13615 or mrm:A7982_02346.
- TCE + GSH <-> DCVG + H+ + Cl- in the cytosol. Trichloroethene:Glutathione S-(1,2-Dichlorovinyl)Transferase (EC 2.5.1.18), encoded by dja:HY57_09920 or hsi:BOX17_13615 or mrm:A7982_02346.
- GSH + 2-(S-Glutathionyl)acetyl chloride <-> 2-(S-Glutathionyl)acetyl glutathione + H+ + Cl- in the cytosol. 2-(S-Glutathionyl)Acetyl-Chloride:Glutathione 2-(S-Glutathionyl)Acetyltransferase (EC 2.5.1.18), encoded by dja:HY57_09920 or hsi:BOX17_13615 or mrm:A7982_02346.
- Chloroacetyl chloride + GSH <-> S-(2-Chloroacetyl)glutathione + H+ + Cl- in the cytosol. Chloroacetyl-Chloride:Glutathione S-Chloroacetyltransferase (EC 2.5.1.18), encoded by dja:HY57_09920 or hsi:BOX17_13615 or mrm:A7982_02346.
- 1-Nitronaphthalene-5,6-oxide + GSH <-> 1-Nitro-5-hydroxy-6-glutathionyl-5,6-dihydronaphthalene in the cytosol. 1-Nitro-5-Hydroxy-6-Glutathionyl-5,6-Dihydronaphthalene Glutathione-Lyase (Epoxide-Forming) (EC 2.5.1.18), encoded by dja:HY57_09920 or hsi:BOX17_13615 or mrm:A7982_02346.
- 1-Nitronaphthalene-7,8-oxide + GSH <-> 1-Nitro-7-hydroxy-8-glutathionyl-7,8-dihydronaphthalene in the cytosol. 1-Nitro-7-Hydroxy-8-Glutathionyl-7,8-Dihydronaphthalene Glutathione-Lyase (Epoxide-Forming) (EC 2.5.1.18), encoded by dja:HY57_09920 or hsi:BOX17_13615 or mrm:A7982_02346.
- Bromobenzene-2,3-oxide + GSH <-> 2,3-Dihydro-2-S-glutathionyl-3-hydroxy bromobenzene in the cytosol. 2,3-Dihydro-2-S-Glutathionyl-3-Hydroxy Bromobenzene Glutathione-Lyase (Epoxide-Forming) (EC 2.5.1.18), encoded by dja:HY57_09920 or hsi:BOX17_13615 or mrm:A7982_02346.
- Benzo[a]pyrene-cis-7,8-dihydrodiol + GSH <-> 7,8-Dihydro-7-hydroxy-8-S-glutathionyl-benzo[a]pyrene + H2O in the cytosol. 7,8-dihydro-7-hydroxy-8-S-glutathionyl-benzo[a]pyrene hydrolase (EC 2.5.1.18), encoded by dja:HY57_09920 or hsi:BOX17_13615 or mrm:A7982_02346.
- (1S,2R)-Naphthalene epoxide + GSH <-> (1S)-Hydroxy-(2S)-glutathionyl-1,2-dihydronaphthalene in the cytosol. (1S)-Hydroxy-(2S)-Glutathionyl-1,2-Dihydronaphthalene Glutathione-Lyase (Epoxide-Forming) (EC 2.5.1.18), encoded by dja:HY57_09920 or hsi:BOX17_13615 or mrm:A7982_02346.
- 2,2-Dichloroacetaldehyde + GSH <-> S-(2,2-Dichloro-1-hydroxy)ethyl glutathione in the cytosol. S-(2,2-Dichloro-1-Hydroxy)Ethyl-Glutathione 2,2-Dichloroacetaldehyde-Lyase (Glutathione-Forming) (EC 2.5.1.18), encoded by dja:HY57_09920 or hsi:BOX17_13615 or mrm:A7982_02346.
- Benzo[a]pyrene-4,5-oxide + GSH <-> 4,5-Dihydro-4-hydroxy-5-S-glutathionyl-benzo[a]pyrene in the cytosol. 4,5-Dihydro-4-Hydroxy-5-S-Glutathionyl-Benzo[A]Pyrene Glutathione-Lyase (Epoxide-Forming) (EC 2.5.1.18), encoded by dja:HY57_09920 or hsi:BOX17_13615 or mrm:A7982_02346.
- 2-Bromoacetaldehyde + GSH <-> HBr + S-(Formylmethyl)glutathione + H+ in the cytosol. 2-Bromoacetaldehyde:Glutathione S-(Formylmethyl)Transferase (EC 2.5.1.18), encoded by dja:HY57_09920 or hsi:BOX17_13615 or mrm:A7982_02346.
- 1,2-Dibromoethane + GSH <-> Glutathione episulfonium ion + H+ + 2 HBr in the cytosol. 1,2-Dibromoethane:Glutathione Ethylenetransferase (EC 2.5.1.18), encoded by dja:HY57_09920 or hsi:BOX17_13615 or mrm:A7982_02346.
- GSH + (1S,2R)-Naphthalene epoxide <-> (1R)-Glutathionyl-(2R)-hydroxy-1,2-dihydronaphthalene in the cytosol. (1R)-Glutathionyl-(2R)-Hydroxy-1,2-Dihydronaphthalene Glutathione-Lyase (Epoxide-Forming) (EC 2.5.1.18), encoded by dja:HY57_09920 or hsi:BOX17_13615 or mrm:A7982_02346.
- Bromobenzene-3,4-oxide + GSH <-> 3,4-Dihydro-3-hydroxy-4-S-glutathionyl bromobenzene in the cytosol. 3,4-Dihydro-3-Hydroxy-4-S-Glutathionyl Bromobenzene Glutathione-Lyase (Epoxide-Forming) (EC 2.5.1.18), encoded by dja:HY57_09920 or hsi:BOX17_13615 or mrm:A7982_02346.
- GSH + 1-Nitronaphthalene-5,6-oxide <-> 1-Nitro-5-glutathionyl-6-hydroxy-5,6-dihydronaphthalene in the cytosol. 1-Nitro-5-Glutathionyl-6-Hydroxy-5,6-Dihydronaphthalene Glutathione-Lyase (Epoxide-Forming) (EC 2.5.1.18), encoded by dja:HY57_09920 or hsi:BOX17_13615 or mrm:A7982_02346.
- (1R,2S)-Naphthalene epoxide + GSH <-> (1R)-Hydroxy-(2R)-glutathionyl-1,2-dihydronaphthalene in the cytosol. (1R)-Hydroxy-(2R)-Glutathionyl-1,2-Dihydronaphthalene Glutathione-Lyase (Epoxide-Forming) (EC 2.5.1.18), encoded by dja:HY57_09920 or hsi:BOX17_13615 or mrm:A7982_02346.
- GSH + 1-Nitronaphthalene-7,8-oxide <-> 1-Nitro-7-glutathionyl-8-hydroxy-7,8-dihydronaphthalene in the cytosol. 1-Nitro-7-Glutathionyl-8-Hydroxy-7,8-Dihydronaphthalene Glutathione-Lyase (Epoxide-Forming) (EC 2.5.1.18), encoded by dja:HY57_09920 or hsi:BOX17_13615 or mrm:A7982_02346.
- Chloral hydrate + NADH + H+ <-> Trichloroethanol + H2O + NAD in the cytosol. Trichloroethanol:NAD+ oxidoreductase (EC 1.1.1.1), encoded by msal:DSM43276_04508 or bal:BACI_c34570 or cben:EG339_10530 or cnk:EG343_07560 or rpc:RPC_2974.